# Lysine degradation - Enterococcus saigonensis
KEGG pathway esg00310
Organism: Enterococcus saigonensis (Prokaryotes > Bacteria > Bacilli > Enterococcus)
Genes are placed on KEGG's reference pathway by orthology. The organism may not use every step.
Class: Metabolism > Amino acid metabolism

Reactions
- Enzyme N6-(dihydrolipoyl)lysine => Enzyme N6-(lipoyl)lysine. Enzyme N6-(dihydrolipoyl)lysine + NAD+ <=> Enzyme N6-(lipoyl)lysine + NADH + H+ (R07618, EC 1.8.1.4). Catalysed by dihydrolipoyl dehydrogenase: lpdA (EsVE80_15020).
- 4-Trimethylammoniobutanal => 4-Trimethylammoniobutanoate. 4-Trimethylammoniobutanal + NAD+ + H2O <=> 4-Trimethylammoniobutanoate + NADH + H+ (R03283, EC 1.2.1.3). Catalysed by aldehyde dehydrogenase (NAD+): EsVE80_24090.
